61622 (GEMsforTrophicLevels): Reactions with no subsystem
Organism: Rhinopithecus roxellana
1 reaction.

1. R06145, EC 2.4.1.87
   N-Acetyllactosamine (G00246) + UDP-D-galactose ⇌ Linear B type 2 trisaccharide + UDP (G10619)  (cytosol)